superpathway of gibberellin GA12 biosynthesis

Organism: Catharanthus roseus
Source: CroseusCyc enzyme list, placed on PMN pathways by enzyme name (computationally predicted pathway/genome database)

Reaction steps:
[ent-kaurene biosynthesis I]
1. geranylgeranyl diphosphate => (-)-ent-copalyl diphosphate (EC 5.5.1.13; 5.5.1.13-RXN)
   enzyme: ent-copalyl diphosphate synthase, encoded by CRO_120742, CRO_118957, CRO_136682, CRO_136683
2. (-)-ent-copalyl diphosphate => diphosphate + ent-kaurene (EC 4.2.3.19; 4.2.3.19-RXN)
   enzyme: ent-kaurene synthase, encoded by CRO_103181
[GA12 biosynthesis]
3. H+ + ent-kaurene + dioxygen + NADPH => H2O + NADP+ + ent-kaurenol (EC 1.14.13.78; 1.14.13.78-RXN)
   enzyme: ent-kaur-16-ene oxidase, encoded by CRO_122578
4. ent-kaurenol + NADPH + H+ + dioxygen => ent-kaurenal + NADP+ + 2 H2O (EC 1.14.13.78; RXN-5242)
   enzyme: ent-kaurenol 19-dehydrogenase, encoded by CRO_122578
5. ent-kaurenal + NADPH + dioxygen => ent-kaur-16-en-19-oate + NADP+ + H2O (EC 1.14.13.78; RXN-7580)
   enzyme: ent-kaurenal 19-hydroxylase, encoded by CRO_122578
6. H+ + ent-kaur-16-en-19-oate + dioxygen + NADPH => ent-7α-hydroxykaur-16-en-19-oate + H2O + NADP+ (EC 1.14.13.79; 1.14.13.79-RXN)
   enzyme: ent-kaurenoate monooxygenase, encoded by CRO_104965, CRO_108580, CRO_113765, CRO_110566, CRO_136383, CRO_136384, CRO_124939, CRO_124941, CRO_116150, CRO_116153
7. ent-7α-hydroxykaur-16-en-19-oate + NADPH + H+ + dioxygen => gibberellin A12-aldehyde + NADP+ + 2 H2O (EC 1.14.13.79; RXN1F-160)
   no enzyme is linked to this step in the database
8. gibberellin A12-aldehyde + NADPH + dioxygen => gibberellin A12 + NADP+ + H2O (EC 1.14.13.79; RXN1F-161)
   enzyme: GA12-aldehyde monooxygenase, encoded by CRO_104965, CRO_108580, CRO_113765, CRO_110566, CRO_136383, CRO_136384, CRO_124939, CRO_124941, CRO_116150, CRO_116153

Genes (16): CRO_120742, CRO_118957, CRO_136682, CRO_136683, CRO_103181, CRO_122578, CRO_104965, CRO_108580, CRO_113765, CRO_110566, CRO_136383, CRO_136384, CRO_124939, CRO_124941, CRO_116150, CRO_116153

Identifier: PWY-5053
Pathway class: Gibberellin and Gibberellin Precursor Biosynthesis
Sub-pathways: GA12 biosynthesis; ent-kaurene biosynthesis I
Linked pathways: geranylgeranyl diphosphate -> geranylgeranyl diphosphate biosynthesis
Evidence in the reference record: computational

Summary (from the reference record of this pathway):
Note: The existence of this superpathway in poplar has been computationally predicted. A preliminary review by a curator indicates that the pathway might be relevant in poplar. Most importantly, GA12, which is derived from ent-kaurene, and many of its downstream products have been detected in Populus species [PMID 10888850, 11941469, 11867101, 19228336] and the steps of GA12 biosynthesis appear to be conserved among higher plants [PMID 16236158]. In addition, there is evidence for the transcription of a putative ent-copalyl diphosphate synthase in Populus tremula [PMID 16236158]. Nevertheless, the existence of this pathway in poplar has not been experimentally verified. For more information on the pathway please refer to the corresponding PlantCyc pathway linked to this page and please refer to the component subpathways linked to this pathway.
